Organism: Subtercola boreus. Proteins placed by automatic annotation (unreviewed entries).

Other members. Genes: B7R54_03695 (A0A3E0VM73)

Pathway: dTDP-L-rhamnose biosynthesis (carbohydrate biosynthesis) in Subtercola boreus.
